Peptidoglycan recycling in Sphingomonas lenta

Class: Cell wall biogenesis. Proteins placed by automatic annotation (unreviewed entries).

Member: anhydro-N-acetylmuramic acid kinase (EC 2.7.1.170). Genes: anmK (CKY28_00935, A0A2A2SL66)
  1,6-anhydro-N-acetyl-beta-muramate + ATP + H2O = N-acetyl-D-muramate 6-phosphate + ADP + H(+) [RHEA:24952]
